Oxidative phosphorylation in Thioploca ingrica

Class: Energy metabolism. Proteins placed by automatic annotation (unreviewed entries).

Member: cytochrome-c oxidase (EC 7.1.1.9). Genes: THII_1615 (A0A090AJZ0)
  4 Fe(II)-[cytochrome c] + O2 + 8 H(+)(in) = 4 Fe(III)-[cytochrome c] + 2 H2O + 4 H(+)(out) [RHEA:11436]
Other members. Genes: THII_1618 (A0A090ALE2)
